1-deoxy-D-xylulose 5-phosphate biosynthesis in Brassica oleracea var. oleracea

Class: Metabolic intermediate biosynthesis. Proteins placed by automatic annotation (unreviewed entries).

Sub-pathway: 1-deoxy-D-xylulose 5-phosphate from D-glyceraldehyde 3-phosphate and pyruvate
Step 1 of 1: 1-deoxy-D-xylulose-5-phosphate synthase (EC 2.2.1.7). Genes: Bo1g056630 (A0A0D3A7W6), Bo3g078640 (A0A0D3BCL0), Bo9g171330 (A0A0D3EG87)
  D-glyceraldehyde 3-phosphate + pyruvate + H(+) = 1-deoxy-D-xylulose 5-phosphate + CO2 [RHEA:12605]

Not placed at a step:
Other members. Genes: Bo7g103850 (A0A0D3DE87)
